AGORA2 Blautia luti ERR1022471: Urea cycle
Organism: Blautia luti ERR1022471
8 reactions and 8 genes.

1. N-acetylglutamate synthase, EC 2.3.1.1
   Acetyl-CoA + L-glutamate => N-acetyl-L-glutamate(2-) + CoA + H+  (cytosol)
   Genes: ERR1022471.contigs.RAST.CDS.309

2. Acetylornithine deacetylase, reversible, EC 3.5.1.14, 3.5.1.16
   N(2)-acetyl-L-ornithine + H2O <=> Acetate + Ornithine  (cytosol)
   Genes: ERR1022471.contigs.RAST.CDS.257

3. ornithine carbamoyltransferase, EC 2.1.3.3
   Carbamoyl phosphate + Ornithine <=> L-citrulline + H+ + phosphate  (cytosol)
   Genes: ERR1022471.contigs.RAST.CDS.3321 or ERR1022471.contigs.RAST.CDS.255

4. Ornithine Decarboxylase, EC 4.1.1.17
   H+ + Ornithine => CO2 + Putrescine  (cytosol)
   Genes: ERR1022471.contigs.RAST.CDS.4024

5. Spermidine Synthase, EC 2.5.1.16
   S-Adenosylmethioninamine + Putrescine => 5-Methylthioadenosine + H+ + Spermidine  (cytosol)
   Genes: ERR1022471.contigs.RAST.CDS.207

6. N-acetyl-g-glutamyl-phosphate reductase, EC 1.2.1.38
   2-acetamido-5-oxopentanoate + NADP+ + phosphate <=> N-acetyl-L-gamma-glutamyl phosphate(3-) + H+ + NADPH  (cytosol)
   Genes: ERR1022471.contigs.RAST.CDS.311

7. Arginase, EC 3.5.3.1
   L-arginine + H2O => Ornithine + Urea  (cytosol)
   Genes: ERR1022471.contigs.RAST.CDS.2378

8. L-Glutamate 5-Semialdehyde Dehydratase (Spontaneous)
   L-Glutamate 5-semialdehyde => 1-Pyrroline-5-carboxylate + H2O + H+  (cytosol)